A KEGG organism pathway
Organism: Legionella fallonii (Prokaryotes > Bacteria > other Gammaproteobacteria > Legionella)
Derived from the reference map by orthology, which does not show that the pathway is active here.

Interactions and regulation (reference wiring, genes placed by orthology):
LFA_2656 [lasB] inhibits LL-37.
cpxA activates cpxR.
cpxR induces expression of amiB, degQ, dsbA and ppiA.
LFA_2116 [acrA]/LFA_2687 [acrA]/LFA_3208 [acrA] binds LFA_3424 [acrB].
The complex of LFA_2116 [acrA]/LFA_2687 [acrA]/LFA_3208 [acrA] + LFA_3424 [acrB] binds LFA_0559 [tolC]/LFA_0633 [tolC]/LFA_3694 [tolC].
lpxA activates KDO2-lipid A.

Genes:
lpxA (LFA_2619): UDP-N-acetylglucosamine acetyltransferase [K00677; EC 2.3.1.129]
lpxA (LFA_3719): UDP-N-acetylglucosamine acetyltransferase [K00677; EC 2.3.1.129]
LFA_2656: pseudolysin [K01399; EC 3.4.24.26]
amiB (LFA_0366): N-acetylmuramoyl-L-alanine amidase [K01448; EC 3.5.1.28]
LFA_3003: D-alanine--poly(Phosphoribitol) ligase subunit 1 [K03367; EC 6.1.1.13]
LFA_2116: RND efflux membrane fusion protein, acriflavin resistance protein E [K03585]
LFA_2687: RND family efflux transporter MFP subunit [K03585]
LFA_3208: RND family efflux transporter MFP subunit [K03585]
dsbA (LFA_0178): protein dithiol oxidoreductase (disulfide-forming) [K03673; EC 1.8.4.15]
LFA_0049: putative sulfatase [K03760; EC 2.7.8.43]
ppiA (LFA_1139): peptidyl-prolyl cis-trans isomerase A (cyclophilin A) [K03767; EC 5.2.1.8]
degQ (LFA_1256): serine protease Do [K04771; EC 3.4.21.107]
cpxA (LFA_1385): two-component system, OmpR family, sensor histidine kinase CpxA [K07640; EC 2.7.13.3]
cpxR (LFA_1386): two-component system, OmpR family, response regulator CpxR [K07662]
LFA_0559: outer membrane protein [K12340]
LFA_0633: outer membrane protein [K12340]
LFA_3694: outer membrane protein [K12340]
LFA_0031: conserved exported protein of unknown function [K12973; EC 2.3.1.251]
LFA_3424: putative cation/multidrug efflux pump [K18138]

Name of this pathway: Cationic antimicrobial peptide (CAMP) resistance - Legionella fallonii
KEGG pathway lfa01503
Class: Human Diseases > Drug resistance: antimicrobial

Cationic antimicrobial peptides (CAMPs) play an important role in host defense against microbial infection and are key components of the innate immune response. These are found among all classes of life ranging from prokaryotes to humans. In addition to the natural peptides, thousands of synthetic variants have been produced. CAMPs weaken the integrity of the bacterial inner and outer membranes and subsequently kill bacterial cells. On the other hand, bacteria have developed a number of mechanisms against CAMPs. These resistance mechanisms include decreased affinity to CAMPs by substitution of anionic cell surface constituents with cationic molecules; biosynthesis and crosslinking of cell envelope components; external trapping mechanisms that bind or neutralize the CAMPs by direct secretion of proteins, or the release of CAMPs binding molecules from the host cell surface; membrane efflux pumps; and production of peptidases.
